A KEGG organism pathway
Organism: Bacillus pacificus (Prokaryotes > Bacteria > Bacilli > Bacillus)
Genes are placed on KEGG's reference pathway by orthology. The organism may not use every step.
Only part of this genome's gene assignments is listed here.

## Interactions and regulation (reference wiring, genes placed by orthology)
LMD38_18960 [MMAB] activates Cob(II)alamin by binding.

## Genes
metH (LMD38_05710): methionine synthase [K00548; EC 2.1.1.13]
LMD38_18960: cob(I)yrinic acid a,c-diamide adenosyltransferase [K00798; EC 2.5.1.17]

This pathway is Cobalamin transport and metabolism - Bacillus pacificus.
KEGG pathway bpac04980
Class: Organismal Systems > Digestive system
